Hexose metabolism in Alligator sinensis

Class: Carbohydrate metabolism. Proteins placed by automatic annotation (unreviewed entries).

Member: aldose 1-epimerase (EC 5.1.3.3). Genes: GALM (A0A1U7RW65)
  alpha-D-glucose = beta-D-glucose [RHEA:10264]
  alpha-D-galactose = beta-D-galactose [RHEA:28675]
Member: hexokinase (EC 2.7.1.1); glucokinase (EC 2.7.1.2). Genes: HK1 (A0A1U7RGT9), LOC102375051 (A0A3Q0GIN2)
  D-glucose + ATP = D-glucose 6-phosphate + ADP + H(+) [RHEA:17825]
  a D-hexose + ATP = a D-hexose 6-phosphate + ADP + H(+) [RHEA:22740]
Member: hexokinase (EC 2.7.1.1); glucokinase (EC 2.7.1.2). Genes: LOC102385635 (A0A1U7SDH1), LOC102369501 (A0A1U8DLG6), LOC102370019 (A0A3Q0FNB0), LOC102375051 (A0A3Q0GI26)
  D-glucose + ATP = D-glucose 6-phosphate + ADP + H(+) [RHEA:17825]
  a D-hexose + ATP = a D-hexose 6-phosphate + ADP + H(+) [RHEA:22740]
  D-fructose + ATP = D-fructose 6-phosphate + ADP + H(+) [RHEA:16125]
Member: hexokinase (EC 2.7.1.1); glucokinase (EC 2.7.1.2). Genes: GCK (A0A1U7RY18)
  D-glucose + ATP = D-glucose 6-phosphate + ADP + H(+) [RHEA:17825]
  a D-hexose + ATP = a D-hexose 6-phosphate + ADP + H(+) [RHEA:22740]
  D-fructose + ATP = D-fructose 6-phosphate + ADP + H(+) [RHEA:16125]
  D-mannose + ATP = D-mannose 6-phosphate + ADP + H(+) [RHEA:11028]
